A KEGG organism pathway
Organism: Desulfovibrio ferrophilus (Prokaryotes > Bacteria > Thermodesulfobacteriota > Desulfovibrio)
Derived from the reference map by orthology, which does not show that the pathway is active here.

[Reaction sequence 1 (genes listed for only part of it)]
(1) UDP-N-acetyl-alpha-D-glucosamine => UDP-3-O-(3-hydroxytetradecanoyl)-N-acetylglucosamine. (3R)-3-Hydroxytetradecanoyl-[acyl-carrier protein] + UDP-N-acetyl-alpha-D-glucosamine <=> Acyl-carrier protein + UDP-3-O-(3-hydroxytetradecanoyl)-N-acetylglucosamine (R04567, EC 2.3.1.129). Catalysed by UDP-N-acetylglucosamine acyltransferase: lpxA (DFE_0333).
(2) UDP-3-O-(3-hydroxytetradecanoyl)-N-acetylglucosamine => UDP-3-O-(3-hydroxytetradecanoyl)-D-glucosamine. UDP-3-O-(3-hydroxytetradecanoyl)-N-acetylglucosamine + H2O <=> UDP-3-O-(3-hydroxytetradecanoyl)-D-glucosamine + Acetate (R04587, EC 3.5.1.108). Catalysed by UDP-3-O-[3-hydroxymyristoyl] N-acetylglucosamine deacetylase: DFE_0369.
(3) UDP-3-O-(3-hydroxytetradecanoyl)-D-glucosamine => UDP-2,3-bis(3-hydroxytetradecanoyl)glucosamine. UDP-3-O-(3-hydroxytetradecanoyl)-D-glucosamine + (3R)-3-Hydroxytetradecanoyl-[acyl-carrier protein] <=> UDP-2,3-bis(3-hydroxytetradecanoyl)glucosamine + Acyl-carrier protein (R04550, EC 2.3.1.191). Catalysed by UDP-3-O-[3-hydroxymyristoyl] glucosamine N-acyltransferase: lpxD (DFE_0331).
(4) UDP-2,3-bis(3-hydroxytetradecanoyl)glucosamine => Lipid X. UDP-2,3-bis(3-hydroxytetradecanoyl)glucosamine + H2O <=> UMP + Lipid X (R04549, EC 3.6.1.54). Catalysed by UDP-2,3-diacylglucosamine hydrolase: DFE_0334.
(5) UDP-2,3-bis(3-hydroxytetradecanoyl)glucosamine + Lipid X => Lipid A disaccharide. UDP-2,3-bis(3-hydroxytetradecanoyl)glucosamine + Lipid X <=> UDP + Lipid A disaccharide (R04606, EC 2.4.1.182). Catalysed by lipid-A-disaccharide synthase: DFE_1679, DFE_1774.
(6) Lipid A disaccharide => 2,3,2'3'-Tetrakis(3-hydroxytetradecanoyl)-D-glucosaminyl-1,6-beta-D-glucosamine 1,4'-bisphosphate. ATP + Lipid A disaccharide <=> ADP + 2,3,2'3'-Tetrakis(3-hydroxytetradecanoyl)-D-glucosaminyl-1,6-beta-D-glucosamine 1,4'-bisphosphate (R04657, EC 2.7.1.130). Catalysed by tetraacyldisaccharide 4'-kinase: lpxK (DFE_2260).
(7) 2,3,2'3'-Tetrakis(3-hydroxytetradecanoyl)-D-glucosaminyl-1,6-beta-D-glucosamine 1,4'-bisphosphate => 3-Deoxy-D-manno-octulosonyl-lipid IV(A). 2,3,2'3'-Tetrakis(3-hydroxytetradecanoyl)-D-glucosaminyl-1,6-beta-D-glucosamine 1,4'-bisphosphate + CMP-3-deoxy-D-manno-octulosonate <=> 3-Deoxy-D-manno-octulosonyl-lipid IV(A) + CMP (R04658, EC 2.4.99.12). Catalysed by 3-deoxy-D-manno-octulosonic-acid transferase: DFE_1267.
(8) 3-Deoxy-D-manno-octulosonyl-lipid IV(A) => KDO2-lipid IVA. 3-Deoxy-D-manno-octulosonyl-lipid IV(A) + CMP-3-deoxy-D-manno-octulosonate <=> KDO2-lipid IVA + CMP (R05074, EC 2.4.99.13). Catalysed by 3-deoxy-D-manno-octulosonic-acid transferase: DFE_1267.
(9) KDO2-lipid IVA => Lauroyl-KDO2-lipid IV(A). Dodecanoyl-[acyl-carrier protein] + KDO2-lipid IVA <=> Lauroyl-KDO2-lipid IV(A) + Acyl-carrier protein (R05146, EC 2.3.1.241). Catalysed by Kdo2-lipid IVA lauroyltransferase/acyltransferase: DFE_0965.
(10) Lauroyl-KDO2-lipid IV(A) => KDO2-lipid A. Reaction R05075. No gene is listed for this step.

[Further reactions]
- 4'-Dephosphorylated 1-PEtN-KDO-lipid A => H. pylori KDO-lipid A. 4'-Dephosphorylated 1-PEtN-KDO-lipid A + H2O <=> H. pylori KDO-lipid A + (R)-3-(Tetradecanoyloxy)hexadecanoic acid (R12204, EC 3.1.1.-). Catalysed by lipid A 3-O-deacylase: DFE_0057.
- Lipid IVB => Deacyl-lipid IVB. Lipid IVB + H2O <=> Deacyl-lipid IVB + (R)-3-Hydroxymyristic acid (R12198, EC 3.1.1.-). Catalysed by lipid A 3-O-deacylase: DFE_2392.
- 2,3,2'3'-Tetrakis(3-hydroxytetradecanoyl)-D-glucosaminyl-1,6-beta-D-glucosamine 1,4'-bisphosphate => Deacyl-lipid IVA. 2,3,2'3'-Tetrakis(3-hydroxytetradecanoyl)-D-glucosaminyl-1,6-beta-D-glucosamine 1,4'-bisphosphate + H2O <=> Deacyl-lipid IVA + (R)-3-Hydroxymyristic acid (R12199, EC 3.1.1.-). Catalysed by lipid A 3-O-deacylase: DFE_2392.
- KDO2-lipid A => 3'-O-Deacylated KDO2-lipid A. KDO2-lipid A + H2O <=> 3'-O-Deacylated KDO2-lipid A + (R)-3-(Tetradecanoyloxy)tetradecanoic acid (R12196, EC 3.1.1.-). Catalysed by lipid A 3-O-deacylase: DFE_0057.
- Octadecanoyl-[acyl-carrier protein] + H. pylori KDO2-lipid IVA <=> Stearoyl-KDO2-lipid IVA + Acyl-carrier protein (R12193, EC 2.3.1.-). Catalysed by Kdo2-lipid IVA lauroyltransferase/acyltransferase: DFE_0965.
- 3-Deoxy-D-manno-octulosonyl-lipid IV(A) + CMP-3-deoxy-D-manno-octulosonate <=> Di[3-deoxy-D-manno-octulosonyl]-lipid IV(A) + CMP (R06285, EC 2.4.99.13). Catalysed by 3-deoxy-D-manno-octulosonic-acid transferase: DFE_1267.

[Other genes on the map]
- DFE_1650: lipopolysaccharide heptosyltransferase II [K02843; EC 2.4.99.24]
- DFE_0244: glycosyl transferase group 1 [K02844; EC 2.4.1.-]

The pathway described above: Lipopolysaccharide biosynthesis - Desulfovibrio ferrophilus
KEGG pathway dfl00540
Class: Metabolism > Glycan biosynthesis and metabolism
